# RNA processing > organelle machinery > RNA modification > C-to-U RNA editing > PPR-type RNA editing factor activities > RNA editing factor (MEF9)

Organism: Malus domestica
Source: MapMan bin assignment (PLAZA 5.0)

Genes assigned to this bin (1):
- MD10G1129300

Identifier: 16.11.3.3.4.7
Parent bin: RNA processing > organelle machinery > RNA modification > C-to-U RNA editing > PPR-type RNA editing factor activities
